Organism: Ananas comosus
Source: MapMan bin assignment (PLAZA 5.0)

Genes assigned to this bin (3):
- Aco006880
- Aco024830
- Aco030998

MapMan bin: Photosynthesis > photophosphorylation > photosystem I > PS-I complex > component PsaC
Identifier: 1.1.4.2.3
Parent bin: Photosynthesis > photophosphorylation > photosystem I > PS-I complex
